L-valine biosynthesis in Amnimonas aquatica

Class: Amino-acid biosynthesis. Proteins placed by automatic annotation (unreviewed entries).

Sub-pathway: L-valine from pyruvate
Step 1 of 4: acetolactate synthase (EC 2.2.1.6). Genes: C5O18_03340 (A0A2P6ATQ8), C5O18_03335 (A0A2P6ATT4)
  2 pyruvate + H(+) = (2S)-2-acetolactate + CO2 [RHEA:25249]
Step 2 of 4: ketol-acid reductoisomerase (NADP(+)) (EC 1.1.1.86); ketol-acid reductoisomerase [NAD(P)(+)] (EC 1.1.1.383). Genes: ilvC (C5O18_07440, A0A2P6ARH8)
  (2R)-2,3-dihydroxy-3-methylbutanoate + NADP(+) = (2S)-2-acetolactate + NADPH + H(+) [RHEA:22068]
  (2R,3R)-2,3-dihydroxy-3-methylpentanoate + NADP(+) = (S)-2-ethyl-2-hydroxy-3-oxobutanoate + NADPH + H(+) [RHEA:13493]
Step 3 of 4: dihydroxy-acid dehydratase (EC 4.2.1.9). Genes: ilvD (C5O18_06430, A0A2P6ARZ5)
  (2R,3R)-2,3-dihydroxy-3-methylpentanoate = (S)-3-methyl-2-oxopentanoate + H2O [RHEA:27694]
  (2R)-2,3-dihydroxy-3-methylbutanoate = 3-methyl-2-oxobutanoate + H2O [RHEA:24809]
